Betaine biosynthesis via choline pathway in Martinezella jaguaris

Class: Amine and polyamine biosynthesis. Proteins placed by automatic annotation (unreviewed entries).

Sub-pathway: betaine from betaine aldehyde
Step 1 of 1: betaine-aldehyde dehydrogenase (EC 1.2.1.8). Genes: betB (CCGE525_06075, A0A387FLT8)
  betaine aldehyde + NAD(+) + H2O = glycine betaine + NADH + 2 H(+) [RHEA:15305]
Step 1 of 1: betaine-aldehyde dehydrogenase (EC 1.2.1.8); choline dehydrogenase (EC 1.1.99.1). Genes: betA (CCGE525_06070, A0A387FU93)
  betaine aldehyde + NAD(+) + H2O = glycine betaine + NADH + 2 H(+) [RHEA:15305]
  choline + A = betaine aldehyde + AH2 [RHEA:17433]

Not placed at a step:
Other members. Genes: betI (CCGE525_06080, A0A387FHU4)
